MapMan bin: Solute transport > primary active transport > ABC superfamily > ABC2 family > subfamily ABCA transporter
Species: Phyllostachys edulis
Database: MapMan bin assignment (PLAZA 5.0)
Identifier: 24.1.3.2.1
Parent bin: Solute transport > primary active transport > ABC superfamily > ABC2 family

Genes assigned to this bin (18):
PH02Gene01713 PH02Gene18439 PH02Gene18440 PH02Gene21009 PH02Gene22924 PH02Gene24907 PH02Gene24909 PH02Gene27713 PH02Gene38927 PH02Gene38928 PH02Gene38929 PH02Gene40998 PH02Gene41405 PH02Gene43599 PH02Gene43681 PH02Gene44244 PH02Gene45735 PH02Gene50863
